EMBL GEMs Hyphomicrobium zavarzinii ATCC 27496 ZV 622: Inorganic Ion Transport and Metabolism
Organism: Hyphomicrobium zavarzinii ATCC 27496 ZV 622
49 reactions and 39 genes.
The model file names no subsystems; reactions are grouped by the subsystem or pathway that their identifiers have in BiGG, VMH, KEGG or MetaCyc, so a group may be only a fragment of its pathway.

reaction | equation | compartment | EC | gene rule | PMID
CLt3_2pp: Chloride transport out via proton antiport (2:1) (periplasm) | H+ [cytosol] + 2 Chloride [periplasm] → 2 Chloride [cytosol] + H+ [periplasm] | several | - | - | -
CU1Opp: Cuprous Oxidase (Cu+1) | 4 Cu+ + 4 H+ + O2 → 4 Cu2+ + 2 H2O | periplasm | 1.16.3 | WP_026867851.1 | -
CU2tpp: Copper transport in via permease (no H+) | Cu2+ [periplasm] → Cu2+ [cytosol] | several | - | - | -
CU2abcpp: Copper (Cu+2) ABC transporter (periplasm) | ATP [cytosol] + Cu2+ [cytosol] + H2O [cytosol] → ADP [cytosol] + H+ [cytosol] + Phosphate [cytosol] + Cu2+ [periplasm] | several | 3.6.3.4 | WP_020084078.1 or WP_020084826.1 | -
FDMO: FMNH2-dependent monooxygenase | Reduced FMN + Isethionic acid + O2 → FMN + Glycolaldehyde + H+ + H2O + Sulfite | cytosol | 1.14.14.5 | WP_020087416.1 or WP_083929160.1 | -
FDMO2: FMNH2-dependent monooxygenase (methanesulfonate) | Reduced FMN + Methanesulfonate + O2 → Formaldehyde + FMN + H+ + H2O + Sulfite | cytosol | 1.14.14.5 | WP_020087416.1 or WP_083929160.1 | -
FDMO3: FMNH2-dependent monooxygenase (ethanesulfonate) | Ethanesulfonate + Reduced FMN + O2 → Acetaldehyde + FMN + H+ + H2O + Sulfite | cytosol | - | WP_020087416.1 or WP_083929160.1 | -
FDMO4: FMNH2-dependent monooxygenase (butanesulfonate) | Butanesulfonate + Reduced FMN + O2 → Butanal + FMN + H+ + H2O + Sulfite | cytosol | 1.14.14.5 | WP_020087416.1 or WP_083929160.1 | -
FDMO6: FMNH2-dependent monooxygenase (sulfoacetate) | Reduced FMN + O2 + Sulfoacetate → FMN + Glyoxylate + H+ + H2O + Sulfite | cytosol | - | WP_020087416.1 or WP_083929160.1 | -
FEENTERabcpp: Fe-enterobactin transport via ABC system (periplasm) | ATP [cytosol] + H2O [cytosol] + Fe-enterobactin [periplasm] → ADP [cytosol] + Fe-enterobactin [cytosol] + H+ [cytosol] + Phosphate [cytosol] | several | 3.6.3.34 | - | -
FEENTERR1: Fe-enterobactin reduction (Fe(III)-unloading) | Flavin adenine dinucleotide reduced + 2 Fe-enterobactin → 2 Enterochelin + Flavin adenine dinucleotide oxidized + 2 Fe2+ + 2 H+ | cytosol | - | - | -
FE2t3pp: Iron (Fe+2) transport out via proton antiport (periplasm) | Fe2+ [cytosol] + H+ [periplasm] → H+ [cytosol] + Fe2+ [periplasm] | several | - | WP_020086817.1 | -
FE2abcpp: Iron (II) transport via ABC system (periplasm) | ATP [cytosol] + H2O [cytosol] + Fe2+ [periplasm] → ADP [cytosol] + Fe2+ [cytosol] + H+ [cytosol] + Phosphate [cytosol] | several | - | WP_083929157.1 | -
FEROpp: Ferroxidase | 4 Fe2+ + 4 H+ + O2 → 4 Fe3+ + 2 H2O | periplasm | 1.16.3.1 | WP_026867851.1 | -
FE3abcpp: Iron (III) transport via ABC system (periplasm to cytoplasm) | ATP [cytosol] + H2O [cytosol] + Fe3+ [periplasm] → ADP [cytosol] + Fe3+ [cytosol] + H+ [cytosol] + Phosphate [cytosol] | several | 3.6.3.30 | WP_020085662.1 and WP_020087157.1 and WP_083929137.1 | -
FEENTERtex: Enterochelin transport (secretion periplasm) | Enterochelin [periplasm] + H+ [periplasm] → H+ [cytosol] + Enterochelin [extracellular space] | several | - | WP_020087141.1 | -
HG2abcpp: Mercury (Hg+2) ABC transporter (periplasm) | ATP [cytosol] + H2O [cytosol] + Hg2+ [cytosol] → ADP [cytosol] + H+ [cytosol] + Phosphate [cytosol] + Hg2+ [periplasm] | several | - | WP_020084826.1 | -
HG2t3pp: Mercury (Hg+2) transport out via proton antiport (periplasm) | Hg2+ [cytosol] + H+ [periplasm] → H+ [cytosol] + Hg2+ [periplasm] | several | - | WP_020086817.1 | -
MG2tpp: Magnesium (+2) transport in via diffusion | Magnesium [periplasm] → Magnesium [cytosol] | several | - | WP_020086856.1 | -
MG2uabcpp: Magnesium (Mg+2) ABC transporter (ubtake, periplasm) | ATP [cytosol] + H2O [cytosol] + Magnesium [periplasm] → ADP [cytosol] + H+ [cytosol] + Magnesium [cytosol] + Phosphate [cytosol] | several | 3.6.3.2 | WP_020086846.1 or WP_020087188.1 or WP_026868210.1 | -
MN2t3pp: Manganese (Mn+2) transport out via proton antiport (periplasm) | Mn2+ [cytosol] + H+ [periplasm] → H+ [cytosol] + Mn2+ [periplasm] | several | - | WP_020086817.1 or WP_083929180.1 | -
MOBDabcpp: Molybdate transport via ABC system (periplasm) | ATP [cytosol] + H2O [cytosol] + Molybdate [periplasm] → ADP [cytosol] + H+ [cytosol] + Molybdate [cytosol] + Phosphate [cytosol] | several | 3.6.3.29 | (WP_020085449.1 and WP_020085450.1 and WP_020087005.1) or (WP_020084994.1 and WP_020084999.1 and WP_020085000.1 and WP_020085001.1) | -
NAt3_2pp: Sodium proton antiporter (H:NA is 2) (periplasm) | Sodium [cytosol] + 2 H+ [periplasm] → 2 H+ [cytosol] + Sodium [periplasm] | several | - | WP_020085758.1 | -
NH4tpp: Ammonia reversible transport (periplasm) | Ammonium [periplasm] ⇌ Ammonium [cytosol] | several | - | WP_020085866.1 (can also be spontaneous) | -
O2tpp: O2 transport via diffusion (periplasm) | O2 [periplasm] ⇌ O2 [cytosol] | several | - | none (spontaneous) | -
PIt2rpp: Phosphate reversible transport via symport (periplasm) | H+ [periplasm] + Phosphate [periplasm] ⇌ H+ [cytosol] + Phosphate [cytosol] | several | - | WP_020087809.1 | -
SALCHS4FEabcpp: Salmochelin S4 Fe III transport via ABC system periplasm | ATP [cytosol] + H2O [cytosol] + Salmochelin-S4-Fe-III [periplasm] → ADP [cytosol] + H+ [cytosol] + Phosphate [cytosol] + Salmochelin-S4-Fe-III [cytosol] | several | - | - | -
SALCHS4FER1: Salmochelin S4 Fe III reduction Fe III unloading | Flavin adenine dinucleotide reduced + 2 Salmochelin-S4-Fe-III → Flavin adenine dinucleotide oxidized + 2 Fe2+ + 2 H+ + 2 Salmochelin-S4 | cytosol | - | - | -
SALCHS4tex: Salmochelin S4 transport secretion periplasm | H+ [periplasm] + Salmochelin-S4 [periplasm] → H+ [cytosol] + Salmochelin-S4 [extracellular space] | several | - | - | -
SULabcpp: Sulfate transport via ABC system (periplasm) | ATP [cytosol] + H2O [cytosol] + Sulfate [periplasm] → ADP [cytosol] + H+ [cytosol] + Phosphate [cytosol] + Sulfate [cytosol] | several | 3.6.3.25 | (WP_020085449.1 and WP_020085450.1 and WP_020087005.1) or (WP_020084994.1 and WP_020084999.1 and WP_020085000.1 and WP_020085001.1) | -
TSULabcpp: Thiosulfate transport via ABC system (periplasm) | ATP [cytosol] + H2O [cytosol] + Thiosulfate [periplasm] → ADP [cytosol] + H+ [cytosol] + Phosphate [cytosol] + Thiosulfate [cytosol] | several | 3.6.3.25 | WP_020084994.1 and WP_020084999.1 and WP_020085000.1 and WP_020085001.1 | -
CD2abcpp: Cadmium (Cd+2) ABC transporter (periplasm) | ATP [cytosol] + Cadmium [cytosol] + H2O [cytosol] → ADP [cytosol] + H+ [cytosol] + Phosphate [cytosol] + Cadmium [periplasm] | several | 3.6.3.46 | WP_020084826.1 | -
CD2tpp: Cadmium (+2) transport in via permease (no H+) | Cadmium [periplasm] → Cadmium [cytosol] | several | - | - | -
CD2t3pp: Cadmium (Cd+2) transport out via proton antiport (periplasm) | Cadmium [cytosol] + H+ [periplasm] → H+ [cytosol] + Cadmium [periplasm] | several | - | WP_020086817.1 or WP_083929180.1 | -
COBALT2abcpp: Cobalt (Co+2) ABC transporter (periplasm) | ATP [cytosol] + Co2+ [cytosol] + H2O [cytosol] → ADP [cytosol] + H+ [cytosol] + Phosphate [cytosol] + Co2+ [periplasm] | several | - | WP_020084826.1 or WP_026867939.1 | -
COBALT2tpp: Cobalt transport in via permease (no H+) | Co2+ [periplasm] → Co2+ [cytosol] | several | - | WP_020086856.1 | -
COBALT2t3pp: Cobalt (Co+2) transport out via proton antiport (periplasm) | Co2+ [cytosol] + H+ [periplasm] → H+ [cytosol] + Co2+ [periplasm] | several | - | WP_020086817.1 or WP_083929180.1 | -
Kabcpp: Potassium ABC transporter (periplasm) | ATP [cytosol] + H2O [cytosol] + Potassium [periplasm] → ADP [cytosol] + H+ [cytosol] + Potassium [cytosol] + Phosphate [cytosol] | several | 3.6.3.12 | WP_020087326.1 and WP_020087327.1 and WP_020087328.1 | -
Kt3pp: Potassium transport out via proton antiport (periplasm) | Potassium [cytosol] + H+ [periplasm] → H+ [cytosol] + Potassium [periplasm] | several | - | WP_020084140.1 or WP_020085691.1 or WP_020086664.1 | -
Kt2pp: Potassium transport in via proton symport (periplasm) | H+ [periplasm] + Potassium [periplasm] → H+ [cytosol] + Potassium [cytosol] | several | - | WP_020085235.1 | -
NI2abcpp: Nickle (Ni+2) ABC transporter (periplasm) | ATP [cytosol] + H2O [cytosol] + Nickel [cytosol] → ADP [cytosol] + H+ [cytosol] + Phosphate [cytosol] + Nickel [periplasm] | several | 3.6.3.24 | WP_020084826.1 | -
NI2tpp: Nickel (+2) transport in via permease (no H+) | Nickel [periplasm] → Nickel [cytosol] | several | - | WP_020086856.1 | -
NI2t3pp: Nickle (Ni+2) transport out via proton antiport (periplasm) | Nickel [cytosol] + H+ [periplasm] → H+ [cytosol] + Nickel [periplasm] | several | - | WP_020086817.1 or WP_083929180.1 | -
NI2uabcpp: Nickel transport via ABC system (uptake, periplasm) | ATP [cytosol] + H2O [cytosol] + Nickel [periplasm] → ADP [cytosol] + H+ [cytosol] + Nickel [cytosol] + Phosphate [cytosol] | several | 3.6.3.24 | WP_026868210.1 | -
NO2t2rpp: Nitrite transport in via proton symport, reversible (periplasm) | H+ [periplasm] + Nitrite [periplasm] ⇌ H+ [cytosol] + Nitrite [cytosol] | several | - | WP_020087506.1 | -
NO3t7pp: Nitrate transport in via nitrite antiport (periplasm) | Nitrite [cytosol] + Nitrate [periplasm] → Nitrate [cytosol] + Nitrite [periplasm] | several | - | WP_020087506.1 or WP_020088036.1 | -
ZN2abcpp: Zinc (Zn+2) ABC transporter, efflux (periplasm) | ATP [cytosol] + H2O [cytosol] + Zinc [cytosol] → ADP [cytosol] + H+ [cytosol] + Phosphate [cytosol] + Zinc [periplasm] | several | 3.6.3.5 | WP_020084826.1 or WP_026867939.1 | -
ZNabcpp: Zinc (Zn+2) transport via ABC system (periplasm) | ATP [cytosol] + H2O [cytosol] + Zinc [periplasm] → ADP [cytosol] + H+ [cytosol] + Phosphate [cytosol] + Zinc [cytosol] | several | 3.6.3.5 | WP_020083986.1 and WP_020083987.1 and WP_020087616.1 | -
ZN2t3pp: Zinc (Zn+2) transport out via proton antiport (periplasm) | Zinc [cytosol] + H+ [periplasm] → H+ [cytosol] + Zinc [periplasm] | several | - | WP_020086817.1 or WP_083929180.1 | -